Hydrogen sulfide biosynthesis in Rhizobium johnstonii 3841

Class: Sulfur metabolism. Proteins placed by automatic annotation (unreviewed entries).

Sub-pathway: sulfite from sulfate
Step 1 of 3: sulfate adenylyltransferase (EC 2.7.7.4); adenylyl-sulfate kinase (EC 2.7.1.25). Genes: cysN (RL1260, Q1MJV4)
  sulfate + ATP + H(+) = adenosine 5'-phosphosulfate + diphosphate [RHEA:18133]
  adenosine 5'-phosphosulfate + ATP = 3'-phosphoadenylyl sulfate + ADP + H(+) [RHEA:24152]
